L-glutamate biosynthesis via GLT pathway in Tulasnella calospora MUT 4182

Class: Amino-acid biosynthesis. Proteins placed by automatic annotation (unreviewed entries).

Sub-pathway: L-glutamate from 2-oxoglutarate and L-glutamine (NAD(+) route)
Step 1 of 1: glutamate synthase (NADH) (EC 1.4.1.14). Genes: M407DRAFT_242592 (A0A0C3M753)
  2 L-glutamate + NAD(+) = L-glutamine + 2-oxoglutarate + NADH + H(+) [RHEA:13753]
